MapMan bin: Redox homeostasis > thiol-based redox regulation > methionine sulfoxide reductase activities > methionine R-enantiomer sulfoxide reductase (MsrB)
Species: Elaeis guineensis
Database: MapMan bin assignment (PLAZA 5.0)
Identifier: 10.4.4.2
Parent bin: Redox homeostasis > thiol-based redox regulation > methionine sulfoxide reductase activities

Genes assigned to this bin (4):
p5.00_sc00001_p0575, p5.00_sc00040_p0052, p5.00_sc00040_p0057, p5.00_sc00390_p0001
